Organism: Agromyces aureus AR33, genome GCF_001660485.1 (Actinomycetota); 8 of 10 orthologous groups of one pathway present.

- ThrA, Homoserine dehydrogenase (COG0460; EC 1.1.1.3): ATC03_RS13625 (WP_067878119.1, 436 aa)
- MetC, Cystathionine gamma-synthase (COG0626; EC 2.5.1.48): ATC03_RS03390 (WP_067873104.1, 388 aa), ATC03_RS04905 (WP_227820235.1, 361 aa)
- MET2, Homoserine O-acetyltransferase (COG2021; EC 2.3.1.31): ATC03_RS13770 (WP_067878191.1, 401 aa)
- MET17, O-acetylhomoserine sulfhydrylase (COG2873; EC 2.5.1.49): ATC03_RS06675 (WP_067874676.1, 431 aa), ATC03_RS13765 (WP_067878187.1, 441 aa), ATC03_RS16545 (WP_067879496.1, 505 aa)
- MetE, Methionine synthase II (cobalamin-independent) (COG0620; EC 2.1.1.14): ATC03_RS12630 (WP_067877609.1, 782 aa)
- MetH1, Methionine synthase I (cobalamin-dependent), methyltransferase domain (COG0646; EC 2.1.1.13): ATC03_RS01720 (WP_067872374.1, 1215 aa)
- MetH2, Methionine synthase I, cobalamin-binding domain (COG1410; EC 2.1.1.13): ATC03_RS01720 (WP_067872374.1, 1215 aa)
- MetK, S-adenosylmethionine synthetase (COG0192; EC 2.5.1.6): ATC03_RS09550 (WP_067876099.1, 397 aa)
Not found in this genome: MetA (COG1897), MetK2 (COG1812)

Pathway or system: Methionine biosynthesis.
